One subsystem of Gut microbiome atlas model msp_0599, a genome-scale metabolic model of unclassified Prevotella (metagenomic species pangenome msp_0599): 3 reactions.
The model file names no subsystems; reactions are grouped by the subsystem or pathway that their identifiers have in BiGG, VMH, KEGG or MetaCyc, so a group may be only a fragment of its pathway.

- CTP + H+ + 2-Trimethylaminoethylphosphonate <=> PPi + CMP-2-trimethylaminoethylphosphonate in the cytosol. CTP:choline-phosphate cytidylyltransferase (EC 2.7.7.15), no gene assigned.
- Pyruvate + Ciliatine <=> L-Alanine + Phosphonoacetaldehyde in the cytosol. (2-Aminoethyl)phosphonate:pyruvate aminotransferase (EC 2.6.1.37), no gene assigned.
- Acetyl-CoA + Demethylphosphinothricin <=> CoA + N-Adpt in the cytosol. acetyl-CoA:demethylphosphinothricin N-acetyltransferase (EC 2.3.1.-, 2.3.1.183), no gene assigned.

Subsystem: Phosphonate and phosphinate metabolism